LPS core biosynthesis in Denitrobaculum tricleocarpae

Class: Bacterial outer membrane biogenesis. Proteins placed by automatic annotation (unreviewed entries).

Member: lipid IVA 3-deoxy-D-manno-octulosonic acid transferase (EC 2.4.99.12). Genes: FKG95_03335 (A0A545U2D4)
  lipid IVA (E. coli) + CMP-3-deoxy-beta-D-manno-octulosonate = alpha-Kdo-(2->6)-lipid IVA (E. coli) + CMP + H(+) [RHEA:28066]
